# Nucleotide metabolism > purines > GMP biosynthesis > GMP synthetase (GMPS)

Organism: Panicum hallii
Source: MapMan bin assignment (PLAZA 5.0)

Genes assigned to this bin (1):
- Pahal.6G135800

Identifier: 6.1.2.3
Parent bin: Nucleotide metabolism > purines > GMP biosynthesis
